TCA cycle in Halosegnis sp. DT85

Genome GCF_029338355.1 (Euryarchaeota); 10 of 16 orthologous groups present.

- GltA, Citrate synthase (COG0372; EC 2.3.3.16): P2T37_RS07355 (WP_276236152.1, 384 aa)
- AcnA, Aconitase A (COG1048; EC 4.2.1.3): P2T37_RS04690 (WP_276235618.1, 656 aa)
- Icd, Isocitrate dehydrogenase (COG0538; EC 1.1.1.42): P2T37_RS03415 (WP_276235357.1, 420 aa)
- LeuB, Isocitrate dehydrogenase (COG0473; EC 1.1.1.42): P2T37_RS01500 (WP_276234974.1, 322 aa)
- SucD, Succinyl-CoA synthetase, alpha subunit (COG0074; EC 6.2.1.5): P2T37_RS00890 (WP_276234853.1, 290 aa)
- SucC, Succinyl-CoA synthetase, beta subunit (COG0045; EC 6.2.1.5): P2T37_RS00885 (WP_276234852.1, 380 aa)
- SdhA, Succinate dehydrogenase, flavoprotein subunit (COG1053; EC 1.3.5.1): P2T37_RS13820 (WP_276234544.1, 611 aa)
- SdhB/FrdB, Succinate dehydrogenase, Fe-S protein subunit (COG0479; EC 1.3.5.1): P2T37_RS13815 (WP_276234543.1, 303 aa)
- FumC, Fumarase hydratase, class II (COG0114; EC 4.2.1.2): P2T37_RS13050 (WP_276234398.1, 468 aa)
- Mdh, Malate dehydrogenase (COG0039; EC 1.1.1.37): P2T37_RS07085 (WP_276236099.1, 304 aa)
Not found in this genome: AcnB (COG1049), IcdM (COG2838), SucA (COG0567), TtdA (COG1951), FumA (COG1838), AllD (COG2055)
